Pathway: Thiamine metabolism - Liquorilactobacillus nagelii
KEGG pathway lng00730
Organism: Liquorilactobacillus nagelii (Prokaryotes > Bacteria > Bacilli > Liquorilactobacillus)
Derived from the reference map by orthology, which does not show that the pathway is active here.
Class: Metabolism > Metabolism of cofactors and vitamins

[Reactions]
* Thiamin monophosphate => Thiamine. Thiamin monophosphate + H2O <=> Thiamine + Orthophosphate (R02135, EC 3.1.3.100). Catalysed by ribosome biogenesis GTPase / thiamine phosphate phosphatase: BSQ50_07250.
* Thiamine => Thiamin diphosphate. ATP + Thiamine <=> AMP + Thiamin diphosphate (R00619, EC 2.7.6.2). Catalysed by thiamine pyrophosphokinase: BSQ50_07240.
* Thiamin diphosphate => Thiamin monophosphate. Thiamin diphosphate + H2O <=> Thiamin monophosphate + Orthophosphate (R00615, EC 3.6.1.-). Catalysed by ribosome biogenesis GTPase / thiamine phosphate phosphatase: BSQ50_07250.
* Thiamin diphosphate => Thiamin triphosphate. Thiamin diphosphate + ADP <=> Thiamin triphosphate + AMP (R11319, EC 2.7.4.3). Catalysed by adenylate kinase: BSQ50_01375.
* [Enzyme]-cysteine + L-Cysteine => [Enzyme]-S-sulfanylcysteine. [Enzyme]-cysteine + L-Cysteine <=> [Enzyme]-S-sulfanylcysteine + L-Alanine (R07460, EC 2.8.1.7). Catalysed by cysteine desulfurase: BSQ50_04070, BSQ50_07025.
